Pathway: Lysine degradation - Epargyreus clarus
KEGG pathway eclr00310
Organism: Epargyreus clarus (Eukaryotes > Animals > Insects > Lepidoptera)
Derived from the reference map by orthology, which does not show that the pathway is active here.
Only part of this genome's gene assignments is listed here.
Class: Metabolism > Amino acid metabolism

[Lysine degradation, lysine => saccharopine => acetoacetyl-CoA (module M00032, partly present)]
Step 1: L-Lysine => N6-(L-1,3-Dicarboxypropyl)-L-lysine. N6-(L-1,3-Dicarboxypropyl)-L-lysine + NADP+ + H2O <=> L-Lysine + 2-Oxoglutarate + NADPH + H+ (R00716, EC 1.5.1.8). Catalysed by alpha-aminoadipic semialdehyde synthase: LKRSDH (140749851).
Step 2: N6-(L-1,3-Dicarboxypropyl)-L-lysine <=> L-2-Aminoadipate 6-semialdehyde. N6-(L-1,3-Dicarboxypropyl)-L-lysine + NAD+ + H2O <=> L-Glutamate + L-2-Aminoadipate 6-semialdehyde + NADH + H+ (R02313, EC 1.5.1.9). Catalysed by alpha-aminoadipic semialdehyde synthase: LKRSDH.
Step 3: L-2-Aminoadipate 6-semialdehyde => L-2-Aminoadipate. L-2-Aminoadipate 6-semialdehyde + NAD+ + H2O <=> L-2-Aminoadipate + NADH + H+ (R03102, EC 1.2.1.31). Catalysed by aldehyde dehydrogenase family 7 member A1: Aldh7A1 (140752996). Alternatively: L-2-Aminoadipate 6-semialdehyde + NADP+ + H2O <=> L-2-Aminoadipate + NADPH + H+ (R03103, EC 1.2.1.31). Catalysed by aldehyde dehydrogenase family 7 member A1: Aldh7A1.
Step 4: L-2-Aminoadipate <=> 2-Oxoadipate. L-2-Aminoadipate + 2-Oxoglutarate <=> 2-Oxoadipate + L-Glutamate (R01939, EC 2.6.1.39). Catalysed by kynurenine/2-aminoadipate aminotransferase: 140755224.
Step 5: 2-Oxoadipate + Enzyme N6-(lipoyl)lysine => [Dihydrolipoyllysine-residue succinyltransferase] S-glutaryldihydrolipoyllysine. 2-Oxoadipate + Enzyme N6-(lipoyl)lysine <=> [Dihydrolipoyllysine-residue succinyltransferase] S-glutaryldihydrolipoyllysine + CO2 (R01940, EC 1.2.4.-). Catalysed by 2-oxoadipate dehydrogenase E1 component: 140757950. Alternatively: 2-Oxoadipate + Thiamin diphosphate <=> 4-Carboxy-1-hydroxybutyryl-ThPP + CO2 (R13166, EC 1.2.4.-). Catalysed by 2-oxoadipate dehydrogenase E1 component: 140757950. Then: 4-Carboxy-1-hydroxybutyryl-ThPP + Enzyme N6-(lipoyl)lysine <=> [Dihydrolipoyllysine-residue succinyltransferase] S-glutaryldihydrolipoyllysine + Thiamin diphosphate (R13167, EC 1.2.4.-). Catalysed by 2-oxoadipate dehydrogenase E1 component: 140757950.
Step 6: [Dihydrolipoyllysine-residue succinyltransferase] S-glutaryldihydrolipoyllysine => Glutaryl-CoA. Reaction R02571.
Alternative to steps 5-6: 2-Oxoadipate => Glutaryl-CoA. 2-Oxoadipate + CoA + NAD+ <=> Glutaryl-CoA + CO2 + NADH + H+ (R01933, EC 1.2.1.-). Catalysed by dihydrolipoyl dehydrogenase: DLDH (140750989); 2-oxoadipate dehydrogenase E1 component: 140757950.
Step 7: New starting compound: Enzyme N6-(dihydrolipoyl)lysine => Enzyme N6-(lipoyl)lysine. Enzyme N6-(dihydrolipoyl)lysine + NAD+ <=> Enzyme N6-(lipoyl)lysine + NADH + H+ (R07618, EC 1.8.1.4). Catalysed by dihydrolipoyl dehydrogenase: DLDH.
Step 8: From the product of step 6: Glutaryl-CoA => Crotonoyl-CoA. Glutaryl-CoA + Electron-transferring flavoprotein <=> Crotonoyl-CoA + Reduced electron-transferring flavoprotein + CO2 (R02488, EC 1.3.8.6). Catalysed by glutaryl-CoA dehydrogenase: 140757376.
Step 9: Crotonoyl-CoA => (S)-3-Hydroxybutanoyl-CoA. (S)-3-Hydroxybutanoyl-CoA <=> Crotonoyl-CoA + H2O (R03026, EC 4.2.1.17). Catalysed by enoyl-CoA hydratase: Echs1 (140744518); enoyl-CoA hydratase / long-chain 3-hydroxyacyl-CoA dehydrogenase: Mtpalpha (140747967).
Step 10: (S)-3-Hydroxybutanoyl-CoA <=> Acetoacetyl-CoA. (S)-3-Hydroxybutanoyl-CoA + NAD+ <=> Acetoacetyl-CoA + NADH + H+ (R01975, EC 1.1.1.35). Catalysed by 3-hydroxyacyl-CoA dehydrogenase: 3HCD (140753793).

[Further reactions]
Acetoacetyl-CoA => Acetyl-CoA. 2 Acetyl-CoA <=> CoA + Acetoacetyl-CoA (R00238, EC 2.3.1.9). Catalysed by acetyl-CoA C-acetyltransferase: Acat1 (140744982).
Procollagen 5-hydroxy-L-lysine => 5-(D-Galactosyloxy)-L-lysine-procollagen. UDP-alpha-D-galactose + Procollagen 5-hydroxy-L-lysine <=> UDP + 5-(D-Galactosyloxy)-L-lysine-procollagen (R03380, EC 2.4.1.50). Catalysed by collagen beta-1,O-galactosyltransferase: Cap-d3 (140743401).
L-Hydroxylysine => 5-Phosphooxy-L-lysine. GTP + L-Hydroxylysine <=> GDP + 5-Phosphooxy-L-lysine (R03378, EC 2.7.1.81). Catalysed by hydroxylysine kinase: 140755193.
Protein lysine => Protein N6-methyl-L-lysine. Protein lysine + S-Adenosyl-L-methionine <=> Protein N6-methyl-L-lysine + S-Adenosyl-L-homocysteine (R03875, EC 2.1.1.354, 2.1.1.356, 2.1.1.357, 2.1.1.359, 2.1.1.360, 2.1.1.361, 2.1.1.367). Catalysed by [histone H3]-lysine9 N-methyltransferase (ecotropic virus integration site 1 protein): 140753689; [histone H3]-lysine4 N-trimethyltransferase ASH1L: ash1 (140749130); [histone H3]-lysine4 N-trimethyltransferase MLL1: trx (140745476); [histone H3]-lysine4 N-trimethyltransferase MLL3: 140750283; [histone H3]-lysine4 N-trimethyltransferase MLL5: upSET (140751019); [histone H3]-lysine4 N-trimethyltransferase SETD1: Set1 (140746260); [histone H3]-lysine36 N-trimethyltransferase: Set2 (140748211); [histone H3]-lysine4/36 N-trimethyltransferase SMYD: Smyd3 (140746968); [histone H3]-lysine79 N-trimethyltransferase: gpp (140753889); [histone H4]-lysine20 N-methyltransferase SETD8: Set8 (140746274); [histone H3]-lysine27 N-trimethyltransferase EZH2: E(z) (140756014); [histone H3]-lysine36 N-dimethyltransferase NSD1: 140747440.
Protein N6-methyl-L-lysine => Protein N6,N6-dimethyl-L-lysine. S-Adenosyl-L-methionine + Protein N6-methyl-L-lysine <=> S-Adenosyl-L-homocysteine + Protein N6,N6-dimethyl-L-lysine (R04866, EC 2.1.1.354, 2.1.1.356, 2.1.1.357, 2.1.1.359, 2.1.1.360). Catalysed by [histone H3]-lysine4 N-trimethyltransferase ASH1L: ash1; [histone H3]-lysine4 N-trimethyltransferase MLL1: trx; [histone H3]-lysine4 N-trimethyltransferase MLL3: 140750283; [histone H3]-lysine4 N-trimethyltransferase MLL5: upSET; [histone H3]-lysine4 N-trimethyltransferase SETD1: Set1; [histone H3]-lysine36 N-trimethyltransferase: Set2; [histone H3]-lysine4/36 N-trimethyltransferase SMYD: Smyd3; [histone H3]-lysine79 N-trimethyltransferase: gpp; [histone H3]-lysine27 N-trimethyltransferase EZH2: E(z); [histone H3]-lysine36 N-dimethyltransferase NSD1: 140747440.
Protein N6,N6-dimethyl-L-lysine => Protein N6,N6,N6-trimethyl-L-lysine. S-Adenosyl-L-methionine + Protein N6,N6-dimethyl-L-lysine <=> S-Adenosyl-L-homocysteine + Protein N6,N6,N6-trimethyl-L-lysine (R04867, EC 2.1.1.354, 2.1.1.356, 2.1.1.359, 2.1.1.360, 2.1.1.366). Catalysed by [histone H3]-lysine4 N-trimethyltransferase ASH1L: ash1; [histone H3]-lysine4 N-trimethyltransferase MLL1: trx; [histone H3]-lysine4 N-trimethyltransferase MLL3: 140750283; [histone H3]-lysine4 N-trimethyltransferase MLL5: upSET; [histone H3]-N6,N6-dimethyl-lysine9 N-methyltransferase: egg (140757043); [histone H3]-lysine4 N-trimethyltransferase SETD1: Set1; [histone H3]-lysine36 N-trimethyltransferase: Set2; [histone H3]-lysine4/36 N-trimethyltransferase SMYD: Smyd3; [histone H3]-lysine79 N-trimethyltransferase: gpp; [histone H3]-lysine27 N-trimethyltransferase EZH2: E(z); [histone H3]-lysine36 N-dimethyltransferase NSD1: 140747440.
4-Trimethylammoniobutanal => 4-Trimethylammoniobutanoate. 4-Trimethylammoniobutanal + NAD+ + H2O <=> 4-Trimethylammoniobutanoate + NADH + H+ (R03283, EC 1.2.1.3). Catalysed by aldehyde dehydrogenase family 7 member A1: Aldh7A1.
